# External stimuli response > toxic compounds > arsenic

Organism: Actinidia chinensis
Source: MapMan bin assignment (PLAZA 5.0)

External stimuli response > toxic compounds > arsenic > arsenate reductase (ACR2) (2):
Actinidia26657, Actinidia28914

External stimuli response > toxic compounds > arsenic > arsenate reductase (HAC) (3):
Actinidia16765, Actinidia22966, Actinidia17397

External stimuli response > toxic compounds > arsenic > glutathione-mediated detoxification (5):
- Actinidia37277
- Actinidia38232
- Actinidia37530
- Actinidia30144
- Actinidia19726

External stimuli response > toxic compounds > arsenic > vacuolar sequestration (1):
Actinidia13482

Identifier: 26.7.2
Parent bin: External stimuli response > toxic compounds
Child terms with annotated genes: External stimuli response > toxic compounds > arsenic > arsenate reductase (ACR2) (2); External stimuli response > toxic compounds > arsenic > arsenate reductase (HAC) (3); External stimuli response > toxic compounds > arsenic > glutathione-mediated detoxification (5); External stimuli response > toxic compounds > arsenic > vacuolar sequestration (1)
